Limosilactobacillus reuteri 19-E-6

Carbohydrate-active enzymes of this genome, by CAZy family (locus or protein name [GenBank protein]).
Taxonomy ID: 1598
Lineage: cellular organisms; Bacteria; Bacillati; Bacillota; Bacilli; Lactobacillales; Lactobacillaceae; Limosilactobacillus
Glycoside Hydrolases (GH) in 17 proteins; GlycosylTransferases (GT) in 31 proteins; Carbohydrate-Binding Modules (CBM) in 7 proteins

GH2
  LEP65_08360 [UCN17282.1]
GH8
  LEP65_01880 [UCN17841.1]
GH13
  LEP65_00435 [UCN17579.1]
  LEP65_01975 (GtfA) [UCN17859.1]
GH25
  LEP65_04545 [UCN18319.1]
GH31
  LEP65_04600 [UCN18327.1]
GH36
  LEP65_05275 [UCN16732.1]
GH53
  LEP65_02935 [UCN18034.1]
  LEP65_04450 [UCN18303.1]
GH65
  LEP65_00310 [UCN17556.1]
GH68
  LEP65_04785 [UCN16648.1]
GH70
  LEP65_04490 [UCN18310.1]
GH73
  LEP65_03335 [UCN18098.1]
  LEP65_03005 [UCN18048.1]
  LEP65_02540 [UCN17961.1]
  LEP65_01055 [UCN17688.1]
GH73+CBM50+CBM50+CBM50+CBM50
  LEP65_00840 [UCN17650.1]
GT2
  LEP65_02910 [UCN18029.1]
  LEP65_02995 [UCN18046.1]
  LEP65_02975 [UCN18042.1]
  LEP65_02965 [UCN18040.1]
  LEP65_08240 [UCN17258.1]
  LEP65_04340 [UCN18286.1]
  LEP65_04345 [UCN18287.1]
  LEP65_04325 [UCN18283.1]
  LEP65_04355 [UCN18289.1]
GT4
  LEP65_03100 [UCN18067.1]
  LEP65_03510 (fragment) [UCN18130.1]
  LEP65_00425 [UCN17577.1]
  LEP65_03505 (fragment) [UCN18129.1]
  LEP65_00420 (Asp1) [UCN17576.1]
  LEP65_04330 [UCN18284.1]
  LEP65_03105 [UCN18361.1]
  LEP65_04210 (GtfA) [UCN18263.1]
  LEP65_04350 [UCN18288.1]
GT8
  LEP65_05120 [UCN16703.1]
  LEP65_04215 (GtfB) [UCN18264.1]
GT28
  LEP65_06555 (MurG) [UCN16974.1]
GT32
  LEP65_04370 [UCN18292.1]
GT51
  LEP65_05225 [UCN16722.1]
  LEP65_03440 [UCN18116.1]
GT111
  LEP65_02905 [UCN18028.1]
GT113
  LEP65_02950 [UCN18037.1]
  LEP65_04180 [UCN18257.1]
GT119
  LEP65_06305 [UCN16925.1]
  LEP65_07315 [UCN17089.1]
GT125
  LEP65_02955 [UCN18038.1]
  LEP65_04335 [UCN18285.1]
CBM50
  LEP65_01025 [UCN17682.1]
  LEP65_07685 [UCN17153.1]
  LEP65_03225 [UCN18077.1]
  LEP65_03720 [UCN18171.1]
  LEP65_03215 [UCN18075.1]
CBM50+CBM50
  LEP65_06370 [UCN16938.1]